A KEGG organism pathway
Organism: Mycolicibacterium moriokaense (Prokaryotes > Bacteria > Actinomycetota > Mycolicibacterium)
The steps and any description are KEGG's general ones. This genome's genes are matched to them by orthology.

## Reactions
  di-trans,poly-cis-Undecaprenyl diphosphate => di-trans,poly-cis-Undecaprenyl phosphate. di-trans,poly-cis-Undecaprenyl diphosphate + H2O <=> di-trans,poly-cis-Undecaprenyl phosphate + Orthophosphate (R05627, EC 3.6.1.27). Catalysed by undecaprenyl-diphosphatase: uppP (MMOR_36300).
  UDP-N-acetyl-D-glucosamine + di-trans,poly-cis-Undecaprenyl phosphate => N-Acetyl-alpha-D-glucosaminyl-diphospho-ditrans,octacis-undecaprenol. UDP-N-acetyl-D-glucosamine + di-trans,poly-cis-Undecaprenyl phosphate <=> N-Acetyl-alpha-D-glucosaminyl-diphospho-ditrans,octacis-undecaprenol + UMP (R12859, EC 2.7.8.33). Catalysed by UDP-GlcNAc:undecaprenyl-phosphate/decaprenyl-phosphate GlcNAc-1-phosphate transferase: wecA (MMOR_22180).

This pathway is Teichoic acid biosynthesis - Mycolicibacterium moriokaense.
KEGG pathway mmor00552
Class: Metabolism > Glycan biosynthesis and metabolism
